Pathway: Phenylalanine, tyrosine and tryptophan biosynthesis - Haloferax gibbonsii
KEGG pathway hgi00400
Organism: Haloferax gibbonsii (Prokaryotes > Archaea > Methanobacteriota > Haloferax)
Genes are placed on KEGG's reference pathway by orthology. The organism may not use every step.
Only part of this genome's gene assignments is listed here.
Class: Metabolism > Amino acid metabolism

[Tryptophan biosynthesis, chorismate => tryptophan (module M00023, complete in this genome)]
1) Chorismate => Anthranilate. Chorismate + Ammonia <=> Anthranilate + Pyruvate + H2O (R00985, EC 4.1.3.27). Catalysed by anthranilate synthase component I: ABY42_03380, ABY42_12275; anthranilate synthase component II: ABY42_03375, ABY42_12270. Alternatively: Chorismate + L-Glutamine <=> Anthranilate + Pyruvate + L-Glutamate (R00986, EC 4.1.3.27). Catalysed by anthranilate synthase component I: ABY42_03380, ABY42_12275; anthranilate synthase component II: ABY42_03375, ABY42_12270.
2) Anthranilate <=> N-(5-Phospho-D-ribosyl)anthranilate. N-(5-Phospho-D-ribosyl)anthranilate + Diphosphate <=> Anthranilate + 5-Phospho-alpha-D-ribose 1-diphosphate (R01073, EC 2.4.2.18). Catalysed by anthranilate phosphoribosyltransferase: ABY42_11140, ABY42_12285.
3) N-(5-Phospho-D-ribosyl)anthranilate <=> 1-(2-Carboxyphenylamino)-1-deoxy-D-ribulose 5-phosphate (R03509, EC 5.3.1.24). Catalysed by phosphoribosylanthranilate isomerase: ABY42_12280.
4) 1-(2-Carboxyphenylamino)-1-deoxy-D-ribulose 5-phosphate <=> Indoleglycerol phosphate. 1-(2-Carboxyphenylamino)-1-deoxy-D-ribulose 5-phosphate <=> Indoleglycerol phosphate + CO2 + H2O (R03508, EC 4.1.1.48). Catalysed by indole-3-glycerol phosphate synthase: ABY42_03750.
5) Indoleglycerol phosphate <=> L-Tryptophan. L-Serine + Indoleglycerol phosphate <=> L-Tryptophan + D-Glyceraldehyde 3-phosphate + H2O (R02722, EC 4.2.1.20). Catalysed by tryptophan synthase alpha chain: ABY42_03760; tryptophan synthase beta chain: ABY42_03755.

[Shikimate pathway, phosphoenolpyruvate + erythrose-4P => chorismate (module M00022, partly present)]
1) Phosphoenolpyruvate + D-Erythrose 4-phosphate => 2-Dehydro-3-deoxy-D-arabino-heptonate 7-phosphate. Reaction R01826.
2) 2-Dehydro-3-deoxy-D-arabino-heptonate 7-phosphate => 3-Dehydroquinate. Reaction R03083.
3) 3-Dehydroquinate <=> 3-Dehydroshikimate. 3-Dehydroquinate <=> 3-Dehydroshikimate + H2O (R03084, EC 4.2.1.10). Catalysed by 3-dehydroquinate dehydratase I: ABY42_02815, ABY42_02820.
4) 3-Dehydroshikimate <=> Shikimate. Shikimate + NADP+ <=> 3-Dehydroshikimate + NADPH + H+ (R02413, EC 1.1.1.25). Catalysed by shikimate dehydrogenase: ABY42_03390.
5) Shikimate => Shikimate 3-phosphate. ATP + Shikimate <=> ADP + Shikimate 3-phosphate (R02412, EC 2.7.1.71). Catalysed by shikimate kinase: ABY42_06485.
6) Shikimate 3-phosphate <=> 5-O-(1-Carboxyvinyl)-3-phosphoshikimate. Phosphoenolpyruvate + Shikimate 3-phosphate <=> Orthophosphate + 5-O-(1-Carboxyvinyl)-3-phosphoshikimate (R03460, EC 2.5.1.19). Catalysed by 3-phosphoshikimate 1-carboxyvinyltransferase: ABY42_06400.
7) 5-O-(1-Carboxyvinyl)-3-phosphoshikimate => Chorismate. 5-O-(1-Carboxyvinyl)-3-phosphoshikimate <=> Chorismate + Orthophosphate (R01714, EC 4.2.3.5). Catalysed by chorismate synthase: ABY42_06385.

[Phenylalanine biosynthesis, chorismate => phenylpyruvate => phenylalanine (module M00024, partly present)]
1) Chorismate <=> Prephenate (R01715, EC 5.4.99.5). Catalysed by chorismate mutase: ABY42_06480.
2) Prephenate => Phenylpyruvate. Prephenate <=> Phenylpyruvate + H2O + CO2 (R01373, EC 4.2.1.51). Catalysed by prephenate dehydratase: ABY42_02065.
3) Phenylpyruvate <=> L-Phenylalanine. L-Phenylalanine + 2-Oxoglutarate <=> Phenylpyruvate + L-Glutamate (R00694, EC 2.6.1.1, 2.6.1.9). Catalysed by aspartate aminotransferase: ABY42_04685, ABY42_07815; histidinol-phosphate aminotransferase: ABY42_02775, ABY42_06320.

[Tyrosine biosynthesis, chorismate => HPP => tyrosine (module M00025, partly present)]
1) Chorismate <=> Prephenate. Reaction R01715 (ABY42_06480), as in step 1 of module M00024.
2) Prephenate <=> 3-(4-Hydroxyphenyl)pyruvate. Prephenate + NAD+ <=> 3-(4-Hydroxyphenyl)pyruvate + CO2 + NADH + H+ (R01728, EC 1.3.1.12). Catalysed by prephenate dehydrogenase: ABY42_06420.
3) 3-(4-Hydroxyphenyl)pyruvate <=> L-Tyrosine. L-Tyrosine + 2-Oxoglutarate <=> 3-(4-Hydroxyphenyl)pyruvate + L-Glutamate (R00734, EC 2.6.1.1, 2.6.1.9). Catalysed by aspartate aminotransferase: ABY42_04685, ABY42_07815; histidinol-phosphate aminotransferase: ABY42_02775, ABY42_06320.

[Further reactions]
- L-Arogenate => L-Phenylalanine. L-Arogenate <=> L-Phenylalanine + H2O + CO2 (R00691, EC 4.2.1.51). Catalysed by prephenate dehydratase: ABY42_02065.
- Indoleglycerol phosphate <=> Indole. Indoleglycerol phosphate <=> Indole + D-Glyceraldehyde 3-phosphate (R02340, EC 4.2.1.20). Catalysed by tryptophan synthase alpha chain: ABY42_03760; tryptophan synthase beta chain: ABY42_03755.
- Indole => L-Tryptophan. L-Serine + Indole <=> L-Tryptophan + H2O (R00674, EC 4.2.1.20). Catalysed by tryptophan synthase alpha chain: ABY42_03760; tryptophan synthase beta chain: ABY42_03755.
- 6-Deoxy-5-ketofructose 1-phosphate + L-Aspartate 4-semialdehyde => 2-Amino-3,7-dideoxy-D-threo-hept-6-ulosonic acid. L-Aspartate 4-semialdehyde + 6-Deoxy-5-ketofructose 1-phosphate <=> 2-Amino-3,7-dideoxy-D-threo-hept-6-ulosonic acid + Hydroxypyruvaldehyde phosphate (R08568, EC 2.2.1.10). Catalysed by fructose-bisphosphate aldolase / 2-amino-3,7-dideoxy-D-threo-hept-6-ulosonate synthase: ABY42_03765.
- 2-Amino-3,7-dideoxy-D-threo-hept-6-ulosonic acid => 3-Dehydroquinate. 2-Amino-3,7-dideoxy-D-threo-hept-6-ulosonic acid + H2O + NAD+ <=> 3-Dehydroquinate + Ammonia + NADH + H+ (R08569, EC 1.4.1.24). Catalysed by 3-dehydroquinate synthase II: ABY42_03780.

[Modules complete in this genome]
- Tryptophan biosynthesis, chorismate => tryptophan (M00023)
